Chlorophyll biosynthesis in Merismopedia glauca CCAP 1448/3

Class: Porphyrin-containing compound metabolism. Proteins placed by automatic annotation (unreviewed entries).

Member: magnesium chelatase (EC 6.6.1.1). Genes: bchI (C7B64_07405, A0A2T1C5U3)
  protoporphyrin IX + Mg(2+) + ATP + H2O = Mg-protoporphyrin IX + ADP + phosphate + 3 H(+) [RHEA:13961]
Other members. Genes: C7B64_07515 (A0A2T1C5V9)
